# Solute transport > primary active transport > V-type ATPase complex > peripheral V1 subcomplex > subunit B

Organism: Oryza sativa Kitaake
Source: MapMan bin assignment (PLAZA 5.0)

Genes assigned to this bin (2):
- OsKitaake01g299100
- OsKitaake06g190700

Identifier: 24.1.1.2.2
Parent bin: Solute transport > primary active transport > V-type ATPase complex > peripheral V1 subcomplex
